Gut microbiome atlas model msp_1947: Exchange and demand reactions
Organism: unclassified Lactobacillus (metagenomic species pangenome msp_1947)
113 reactions.

Boundary reactions, boundary, both ways: Cl-; Cu2+; Mg; Ca2+; H2O; Fe2+; fe3; L-Alanine; L-Arginine; L-Asparagine; L-Aspartate; L-Cysteine; L-Glutamate; L-Glutamine; L-Histidine; L-Isoleucine; L-Leucine; L-Lysine; L-Methionine; L-Phenylalanine; L-Threonine; L-Tryptophan; L-Tyrosine; L-Valine; Glycine; L-Proline; Mn2+; Co2+; Folate; H+; Zn2+; L-Serine.

Boundary reactions, boundary, enters the system: Sulfate; Phosphate; D-Glucose; Adenosine; AMP; Deoxyadenosine; D-Ribose; Heme; HYXN; Inosine; LACT; L-Arabinose; Maltose; Niacin; Pyridoxal; Riboflavin; Sucrose; Thyminose; Uracil; Uridine; PAN; D-Fructose; D-Mannose; L-Rhamnose; beta D-Galactose.

Boundary reactions, boundary, closed by default: NH3; O2; BIOT; Cytidine; Cytosine; D-Alanine; Deoxyguanosine; Deoxyuridine; Glycerol; GSH; Guanine; Homocysteine; L-Inositol; Ornithine; PPi; XAN; Cys-Gly; Dulcose; Glycolaldehyde; Methanol; PM; Putrescine; Sorbitol; Spermidine; Taurine; Thiamin; Adenine; Nicotinamide; D-Glutamate; N-Acetyl-D-mannosamine; Siroheme; Menaquinone 7; 2-Demethylmenaquinone 8; Menaquinone 8; Ubiquinone-8; Neu5Ac; Nicotinamide ribonucleotide; 1,2-Diacyl-sn-glycerol dioctadecanoyl; L-Fucose; Arabinan; H2O2; Sulfite.

Boundary reactions, boundary, leaves the system: Biomass; D-Lactate; Ethanol; Formate; L-Lactate; Propionate; CO2; Acetate; Succinate; H2S; Acetaldehyde; Choline; Fumarate; Isovaleric acid.